NAD biosynthesis in Methanofollis aquaemaris N2F9704

Genome GCF_017357525.1 (Euryarchaeota); 6 of 9 orthologous groups present.

- NadB, Aspartate oxidase (COG0029; EC 1.4.3.16): RJ40_RS08865 (WP_265580498.1, 540 aa)
  L-aspartate + O2 = iminosuccinate + H2O2
- NadA, Quinolinate synthase (COG0379; EC 2.5.1.72): RJ40_RS01060 (WP_265581499.1, 300 aa), RJ40_RS11640 (WP_265581020.1, 297 aa)
  iminosuccinate + dihydroxyacetone phosphate = quinolinate + phosphate + 2 H2O + H(+)
- NadC, Nicotinate-nucleotide pyrophosphorylase (COG0157; EC 2.4.2.19): RJ40_RS11645 (WP_265581021.1, 280 aa)
  nicotinate beta-D-ribonucleotide + CO2 + diphosphate = quinolinate + 5-phospho-alpha-D-ribose 1-diphosphate + 2 H(+)
- PncB, Nicotinate phosphoribosyltransferase (COG1488; EC 6.3.4.21): RJ40_RS03740 (WP_265582016.1, 373 aa)
  5-phospho-alpha-D-ribose 1-diphosphate + nicotinate + ATP + H2O = nicotinate beta-D-ribonucleotide + ADP + phosphate + diphosphate
- NadE, NAD+ synthase (COG0171; EC 6.3.1.5): RJ40_RS09255 (WP_265580571.1, 248 aa)
  deamido-NAD(+) + NH4(+) + ATP = AMP + diphosphate + NAD(+) + H(+)
- NadR, Nicotinamide mononucleotide adenylyltransferase (COG1056; EC 2.7.7.1): RJ40_RS10685 (WP_265580836.1, 170 aa)
  beta-nicotinamide D-ribonucleotide + ATP + H(+) = diphosphate + NAD(+)
Not found in this genome: NadD (COG1057), PncC (COG1546), NadR3 (COG3172)
